Dimethylallyl diphosphate biosynthesis in Eudyptes sclateri

Class: Isoprenoid biosynthesis. Proteins placed by automatic annotation (unreviewed entries).

Sub-pathway: dimethylallyl diphosphate from isopentenyl diphosphate
Step 1 of 1: isopentenyl-diphosphate Delta-isomerase (EC 5.3.3.2). Genes: IDI1 (FQV14_0008842, A0A8J4N8Q6)
  isopentenyl diphosphate = dimethylallyl diphosphate [RHEA:23284]
